Organism: Seriola dumerili. Proteins placed by automatic annotation (unreviewed entries).

Sub-pathway: L-methionine from L-homocysteine (MetH route)
Step 1 of 1: methionine synthase (EC 2.1.1.13). Genes: ENSSDUG00000016956.1 (A0A3B4UY59)
  (6S)-5-methyl-5,6,7,8-tetrahydrofolate + L-homocysteine = (6S)-5,6,7,8-tetrahydrofolate + L-methionine [RHEA:11172]

Not placed at a step:
Other members. Genes: ENSSDUG00000003662.1 (A0A3B4TGW7), ENSSDUG00000004062.1 (A0A3B4THT5), ENSSDUG00000009212.1 (A0A3B4U266), ENSSDUG00000009720.1 (A0A3B4U4W0), ENSSDUG00000015446.1 (A0A3B4US33)

Pathway: L-methionine biosynthesis via de novo pathway (amino-acid biosynthesis) in Seriola dumerili.
